# Riboflavin metabolism - Paroceanicella profunda
KEGG pathway ppru00740
Organism: Paroceanicella profunda (Prokaryotes > Bacteria > Alphaproteobacteria > Paroceanicella)
Derived from the reference map by orthology, which does not show that the pathway is active here.
Class: Metabolism > Metabolism of cofactors and vitamins

## Riboflavin biosynthesis, plants and bacteria, GTP => riboflavin/FMN/FAD (module M00125, partly present)
1. GTP => 2,5-Diamino-6-(5-phospho-D-ribosylamino)pyrimidin-4(3H)-one. GTP + 4 H2O <=> Formate + 2,5-Diamino-6-(5-phospho-D-ribosylamino)pyrimidin-4(3H)-one + 2 Orthophosphate (R00425, EC 3.5.4.25). Catalysed by GTP cyclohydrolase II: ribA (FDP22_03180); 3,4-dihydroxy 2-butanone 4-phosphate synthase / GTP cyclohydrolase II: ribB (FDP22_10720).
2. 2,5-Diamino-6-(5-phospho-D-ribosylamino)pyrimidin-4(3H)-one => 5-Amino-6-(5'-phosphoribosylamino)uracil. 2,5-Diamino-6-(5-phospho-D-ribosylamino)pyrimidin-4(3H)-one + H2O <=> 5-Amino-6-(5'-phosphoribosylamino)uracil + Ammonia (R03459, EC 3.5.4.26). Catalysed by diaminohydroxyphosphoribosylaminopyrimidine deaminase / 5-amino-6-(5-phosphoribosylamino)uracil reductase: ribD (FDP22_10735), FDP22_15315.
3. 5-Amino-6-(5'-phosphoribosylamino)uracil => 5-Amino-6-(5'-phospho-D-ribitylamino)uracil. 5-Amino-6-(5'-phospho-D-ribitylamino)uracil + NADP+ <=> 5-Amino-6-(5'-phosphoribosylamino)uracil + NADPH + H+ (R03458, EC 1.1.1.193). Catalysed by diaminohydroxyphosphoribosylaminopyrimidine deaminase / 5-amino-6-(5-phosphoribosylamino)uracil reductase: ribD, FDP22_15315.
4. 5-Amino-6-(5'-phospho-D-ribitylamino)uracil => 5-Amino-6-(1-D-ribitylamino)uracil. Reaction R07280. No gene is listed for this step.
5. New starting compound: D-Ribulose 5-phosphate => L-3,4-Dihydroxybutan-2-one 4-phosphate. D-Ribulose 5-phosphate <=> L-3,4-Dihydroxybutan-2-one 4-phosphate + Formate (R07281, EC 4.1.99.12). Catalysed by 3,4-dihydroxy 2-butanone 4-phosphate synthase / GTP cyclohydrolase II: ribB.
6. 5-Amino-6-(1-D-ribitylamino)uracil + L-3,4-Dihydroxybutan-2-one 4-phosphate => 6,7-Dimethyl-8-(D-ribityl)lumazine. 5-Amino-6-(1-D-ribitylamino)uracil + L-3,4-Dihydroxybutan-2-one 4-phosphate <=> 6,7-Dimethyl-8-(D-ribityl)lumazine + 2 H2O + Orthophosphate (R04457, EC 2.5.1.78). Catalysed by 6,7-dimethyl-8-ribityllumazine synthase: FDP22_10035, FDP22_10715.
7. 6,7-Dimethyl-8-(D-ribityl)lumazine => Riboflavin. 2 6,7-Dimethyl-8-(D-ribityl)lumazine <=> Riboflavin + 5-Amino-6-(1-D-ribitylamino)uracil (R00066, EC 2.5.1.9). Catalysed by riboflavin synthase: FDP22_10725.
8. Riboflavin => FMN. ATP + Riboflavin <=> ADP + FMN (R00549, EC 2.7.1.26). Catalysed by riboflavin kinase / FMN adenylyltransferase: FDP22_11090.
9. FMN => FAD. ATP + FMN <=> Diphosphate + FAD (R00161, EC 2.7.7.2). Catalysed by riboflavin kinase / FMN adenylyltransferase: FDP22_11090.

## Further reactions
* Reduced FMN => Dimethylbenzimidazole. Reduced FMN + Oxygen <=> Dimethylbenzimidazole + D-Erythrose 4-phosphate + H2O (R09083, EC 1.13.11.79). Catalysed by 5,6-dimethylbenzimidazole synthase: bluB (FDP22_21355).

## Compounds on the reference map, across all species
FAD; GTP; FMN; D-Ribulose 5-phosphate; Dimethylallyl diphosphate; Riboflavin; Ribitol; Reduced riboflavin; 5-Amino-6-(5'-phosphoribosylamino)uracil; 2,5-Diamino-6-(5-phospho-D-ribosylamino)pyrimidin-4(3H)-one; FADH2; Prenol; Lumichrome; Reduced FMN; Dimethylbenzimidazole; 6,7-Dimethyl-8-(D-ribityl)lumazine; 5-Amino-6-(5'-phospho-D-ribitylamino)uracil; 5-Amino-6-(1-D-ribitylamino)uracil; 7-Hydroxy-6-methyl-8-ribityllumazine; L-3,4-Dihydroxybutan-2-one 4-phosphate; 2-Amino-5-formylamino-6-(5-phospho-D-ribosylamino)pyrimidin-4(3H)-one; 2,5-Diamino-6-(5-phospho-D-ribitylamino)pyrimidin-4(3H)-one; Dimethylallyl phosphate; Prenylated FMNH2

## Related pathways
* Pentose phosphate pathway; Pentose and glucuronate interconversions; Purine metabolism; Porphyrin metabolism; Terpenoid backbone biosynthesis
